A KEGG organism pathway
Organism: Alloalcanivorax xenomutans (Prokaryotes > Bacteria > other Gammaproteobacteria > Alloalcanivorax)
Derived from the reference map by orthology, which does not show that the pathway is active here.

Reactions
UDP-glucose <=> UDP-glucuronate. UDP-glucose + H2O + 2 NAD+ <=> UDP-glucuronate + 2 NADH + 2 H+ (R00286, EC 1.1.1.22). Catalysed by UDPglucose 6-dehydrogenase: P40_08135, P40_08150.
D-Glucuronate <=> L-Gulonate. L-Gulonate + NADP+ <=> D-Glucuronate + NADPH + H+ (R01481, EC 1.1.1.2). Catalysed by alcohol dehydrogenase (NADP+): P40_01805.
D-Glucose 1-phosphate => UDP-glucose. UTP + D-Glucose 1-phosphate <=> Diphosphate + UDP-glucose (R00289, EC 2.7.7.9). Catalysed by UTP--glucose-1-phosphate uridylyltransferase: P40_08145.
D-Ribulose 5-phosphate <=> D-Xylulose 5-phosphate (R01529, EC 5.1.3.1). Catalysed by ribulose-phosphate 3-epimerase: P40_04695.
D-Ribulose 1-phosphate <=> Glycerone phosphate + Glycolaldehyde (R12696, EC 4.1.2.17). Catalysed by L-fuculose-phosphate aldolase: P40_14100.

This pathway is Pentose and glucuronate interconversions - Alloalcanivorax xenomutans.
KEGG pathway axe00040
Class: Metabolism > Carbohydrate metabolism
